Thymidylate biosynthesis in Candidatus Peregrinibacteria bacterium

Genome GCA_016699145.1 (Other_Bacteria); 4 of 7 orthologous groups present.

- Dcd, dCTP deaminase (COG0717; EC 3.5.4.13): IPG41_00730 (QQR55089.1, 200 aa)
  dCTP + H2O + H(+) = dUTP + NH4(+)
- Dut, dUTP pyrophosphatase (dUTPase) (COG0756; EC 3.6.1.23): IPG41_07105 (QQR54913.1, 142 aa)
  dUTP + H2O = dUMP + diphosphate + H(+)
- ThyA, Thymidylate synthase (COG0207; EC 2.1.1.45): IPG41_06715 (QQR54842.1, 262 aa)
  dUMP + (6R)-5,10-methylene-5,6,7,8-tetrahydrofolate = 7,8-dihydrofolate + dTMP
- Tmk, Thymidylate kinase (COG0125; EC 2.7.4.9): IPG41_07095 (QQR54911.1, 198 aa)
  dTMP + ATP = dTDP + ADP
Not found in this genome: NrdD (COG1328), Dut2 (COG4508), ThyX (COG1351)
